Methylamine degradation in Rhizobium subbaraonis

Class: One-carbon metabolism. Proteins placed by automatic annotation (unreviewed entries).

Other members. Genes: SAMN05892877_101457 (A0A285U104)
